Protoheme biosynthesis in Mycobacterium uberis

Class: Porphyrin-containing compound metabolism. Proteins placed by automatic annotation (unreviewed entries).

Member: coproporphyrinogen III oxidase (coproporphyrin-forming) (EC 1.3.3.15). Genes: MUBE_07140 (A0A3E1HHN5)
  coproporphyrinogen III + 3 O2 = coproporphyrin III + 3 H2O2 [RHEA:43436]
Member: coproporphyrin ferrochelatase (EC 4.99.1.9). Genes: cpfC (MUBE_07755, A0A3E1HGY6)
  Fe-coproporphyrin III + 2 H(+) = coproporphyrin III + Fe(2+) [RHEA:49572]
